Organism: Desulfomarina profundi. Proteins placed by automatic annotation (unreviewed entries).

Sub-pathway: alpha-ribazole from 5,6-dimethylbenzimidazole
Step 1 of 2: nicotinate-nucleotide--dimethylbenzimidazole phosphoribosyltransferase (EC 2.4.2.21). Genes: cobT (DGMP_15250, A0A8D5JLR7), cobT (DGMP_32350, A0A8D5JNC5)
  5,6-dimethylbenzimidazole + nicotinate beta-D-ribonucleotide = alpha-ribazole 5'-phosphate + nicotinate + H(+) [RHEA:11196]

Pathway: alpha-ribazole biosynthesis (nucleoside biosynthesis) in Desulfomarina profundi.
